MapMan bin: Cell wall organisation > pectin > rhamnogalacturonan I > modification and degradation > beta-galactosidase (BGAL)
Species: Coffea canephora
Database: MapMan bin assignment (PLAZA 5.0)
Identifier: 21.3.2.2.3
Parent bin: Cell wall organisation > pectin > rhamnogalacturonan I > modification and degradation

Genes assigned to this bin (14):
- Cc00_g29080
- Cc00_g29940
- Cc01_g11270
- Cc02_g16230
- Cc02_g17170
- Cc03_g08300
- Cc04_g01880
- Cc04_g01990
- Cc06_g04920
- Cc06_g12510
- Cc07_g10200
- Cc10_g02330
- Cc10_g12250
- Cc10_g12260
